Glutamine biosynthesis in Flavihumibacter rivuli IMCC34838

Genome GCF_018595685.2 (Bacteroidota); 5 of 6 orthologous groups present.

- GdhA, Glutamate dehydrogenase (COG0334; EC 1.4.1.2;EC 1.4.1.4): KJS94_RS08240 (WP_214447698.1, 472 aa)
  L-glutamate + NAD(+) + H2O = 2-oxoglutarate + NH4(+) + NADH + H(+); L-glutamate + NADP(+) + H2O = 2-oxoglutarate + NH4(+) + NADPH + H(+)
- GltB1, Glutamate synthase domain 1 (COG0067; EC 1.4.1.13): KJS94_RS07985 (WP_214447742.1, 1506 aa)
  2 L-glutamate + NADP(+) = L-glutamine + 2-oxoglutarate + NADPH + H(+)
- GltB2, Glutamate synthase domain 2 (COG0069; EC 1.4.1.13): KJS94_RS07985 (WP_214447742.1, 1506 aa)
  2 L-glutamate + NADP(+) = L-glutamine + 2-oxoglutarate + NADPH + H(+)
- GltB3, Glutamate synthase domain 3 (COG0070; EC 1.4.1.13): KJS94_RS07985 (WP_214447742.1, 1506 aa)
  2 L-glutamate + NADP(+) = L-glutamine + 2-oxoglutarate + NADPH + H(+)
- GltD, NADPH-dependent glutamate synthase small chain (COG0493; EC 1.4.1.13): KJS94_RS07990 (WP_214447741.1, 500 aa)
  2 L-glutamate + NADP(+) = L-glutamine + 2-oxoglutarate + NADPH + H(+)
Not found in this genome: GlnA (COG0174)
